L-serine biosynthesis in Hyphomicrobium nitrativorans NL23

Class: Amino-acid biosynthesis. Proteins placed by automatic annotation (unreviewed entries).

Sub-pathway: L-serine from 3-phospho-D-glycerate
Step 1 of 3: phosphoglycerate dehydrogenase (EC 1.1.1.95); 2-oxoglutarate reductase (EC 1.1.1.399). Genes: W911_02490 (V5SC37)
  (2R)-3-phosphoglycerate + NAD(+) = 3-phosphooxypyruvate + NADH + H(+) [RHEA:12641]
  (R)-2-hydroxyglutarate + NAD(+) = 2-oxoglutarate + NADH + H(+) [RHEA:49612]
Step 2 of 3: phosphoserine transaminase (EC 2.6.1.52). Genes: serC (W911_07365, V5SBF4)
  O-phospho-L-serine + 2-oxoglutarate = 3-phosphooxypyruvate + L-glutamate [RHEA:14329]
  4-(phosphooxy)-L-threonine + 2-oxoglutarate = (R)-3-hydroxy-2-oxo-4-phosphooxybutanoate + L-glutamate [RHEA:16573]
Step 3 of 3: phosphoserine phosphatase (EC 3.1.3.3). Genes: W911_13495 (V5SE79)
  O-phospho-L-serine + H2O = L-serine + phosphate [RHEA:21208]
  O-phospho-D-serine + H2O = D-serine + phosphate [RHEA:24873]
